# Growth Hormone Insensitivity with Immune Dysregulation

Organism: Mus musculus
Source: Rat Genome Database disease ontology annotations
Evidence codes: ISO sequence orthology

Genes annotated directly (1):
- Stat5b (signal transducer and activator of transcription 5B): ISO from ClinVar PMID:25741868

Further genes annotated to more specific terms (1):
Ercc6l2

Identifier: DOID:9000309
Synonyms: growth hormone insensitivity syndrome with immune dysregulation
Parent terms: is a syndrome; is a immune system disease; is a Dwarfism
Child terms with annotated genes: growth hormone insensitivity syndrome with immune dysregulation 1 (2); growth hormone insensitivity syndrome with immune dysregulation 2 (1)
